Siroheme biosynthesis in Anoxybacillus flavithermus

Class: Porphyrin-containing compound metabolism. Proteins placed by automatic annotation (unreviewed entries).

Sub-pathway: sirohydrochlorin from precorrin-2
Step 1 of 1: precorrin-2 dehydrogenase (EC 1.3.1.76). Genes: TAF16_0837 (A0A178TI22)
  precorrin-2 + NAD(+) = sirohydrochlorin + NADH + 2 H(+) [RHEA:15613]
